# Nucleotide metabolism > pyrimidines > de novo biosynthesis > carbamoyl phosphate synthetase heterodimer > large subunit

Organism: Sorghum bicolor
Source: MapMan bin assignment (PLAZA 5.0)

Genes assigned to this bin (1):
- LOC8078204 (carbamoyl-phosphate synthase large chain, chloroplastic)

Identifier: 6.2.1.1.1
Parent bin: Nucleotide metabolism > pyrimidines > de novo biosynthesis > carbamoyl phosphate synthetase heterodimer
